# Lysine biosynthesis - Malaciobacter canalis
KEGG pathway acaa00300
Organism: Malaciobacter canalis (Prokaryotes > Bacteria > Campylobacterota > Malaciobacter)
Derived from the reference map by orthology, which does not show that the pathway is active here.
Class: Metabolism > Amino acid metabolism

Lysine biosynthesis, succinyl-DAP pathway, aspartate => lysine (module M00016, complete in this genome):
1. L-Aspartate => 4-Phospho-L-aspartate. ATP + L-Aspartate <=> ADP + 4-Phospho-L-aspartate (R00480, EC 2.7.2.4). Catalysed by aspartate kinase: ACAN_1609, lysC (ACAN_1436).
2. 4-Phospho-L-aspartate => L-Aspartate 4-semialdehyde. L-Aspartate 4-semialdehyde + Orthophosphate + NADP+ <=> 4-Phospho-L-aspartate + NADPH + H+ (R02291, EC 1.2.1.11). Catalysed by aspartate-semialdehyde dehydrogenase: asd (ACAN_1955).
3. L-Aspartate 4-semialdehyde => (2S,4S)-4-Hydroxy-2,3,4,5-tetrahydrodipicolinate. L-Aspartate 4-semialdehyde + Pyruvate <=> (2S,4S)-4-Hydroxy-2,3,4,5-tetrahydrodipicolinate + H2O (R10147, EC 4.3.3.7). Catalysed by 4-hydroxy-tetrahydrodipicolinate synthase: dapA (ACAN_1827).
4. (2S,4S)-4-Hydroxy-2,3,4,5-tetrahydrodipicolinate => 2,3,4,5-Tetrahydrodipicolinate. 2,3,4,5-Tetrahydrodipicolinate + NAD+ + H2O <=> (2S,4S)-4-Hydroxy-2,3,4,5-tetrahydrodipicolinate + NADH + H+ (R04198, EC 1.17.1.8). Catalysed by 4-hydroxy-tetrahydrodipicolinate reductase: dapB (ACAN_0362). Alternatively: 2,3,4,5-Tetrahydrodipicolinate + NADP+ + H2O <=> (2S,4S)-4-Hydroxy-2,3,4,5-tetrahydrodipicolinate + NADPH + H+ (R04199, EC 1.17.1.8). Catalysed by 4-hydroxy-tetrahydrodipicolinate reductase: dapB.
5. 2,3,4,5-Tetrahydrodipicolinate => N-Succinyl-2-L-amino-6-oxoheptanedioate. Succinyl-CoA + 2,3,4,5-Tetrahydrodipicolinate + H2O <=> CoA + N-Succinyl-2-L-amino-6-oxoheptanedioate (R04365, EC 2.3.1.117). Catalysed by 2,3,4,5-tetrahydropyridine-2,6-dicarboxylate N-succinyltransferase: dapD (ACAN_1169).
6. N-Succinyl-2-L-amino-6-oxoheptanedioate <=> N-Succinyl-LL-2,6-diaminoheptanedioate. N-Succinyl-LL-2,6-diaminoheptanedioate + 2-Oxoglutarate <=> N-Succinyl-2-L-amino-6-oxoheptanedioate + L-Glutamate (R04475, EC 2.6.1.17). Catalysed by acetylornithine/N-succinyldiaminopimelate aminotransferase: argD (ACAN_2449).
7. N-Succinyl-LL-2,6-diaminoheptanedioate => LL-2,6-Diaminoheptanedioate. N-Succinyl-LL-2,6-diaminoheptanedioate + H2O <=> Succinate + LL-2,6-Diaminoheptanedioate (R02734, EC 3.5.1.18). Catalysed by succinyl-diaminopimelate desuccinylase: dapE (ACAN_1270).
8. LL-2,6-Diaminoheptanedioate <=> meso-2,6-Diaminoheptanedioate (R02735, EC 5.1.1.7). Catalysed by diaminopimelate epimerase: dapF (ACAN_0158).
9. meso-2,6-Diaminoheptanedioate => L-Lysine. meso-2,6-Diaminoheptanedioate <=> L-Lysine + CO2 (R00451, EC 4.1.1.20). Catalysed by diaminopimelate decarboxylase: lysA (ACAN_0342).

Further reactions:
2-Oxoadipate <=> L-2-Aminoadipate. L-2-Aminoadipate + 2-Oxoglutarate <=> 2-Oxoadipate + L-Glutamate (R01939, EC 2.6.1.39). Catalysed by 2-aminoadipate transaminase: ACAN_1888.
meso-2,6-Diaminoheptanedioate => UDP-N-acetylmuramoyl-L-alanyl-gamma-D-glutamyl-meso-2,6-diaminopimelate. ATP + UDP-N-acetylmuramoyl-L-alanyl-D-glutamate + meso-2,6-Diaminoheptanedioate <=> ADP + Orthophosphate + UDP-N-acetylmuramoyl-L-alanyl-gamma-D-glutamyl-meso-2,6-diaminopimelate (R02788, EC 6.3.2.13). Catalysed by UDP-N-acetylmuramoyl-L-alanyl-D-glutamate--2,6-diaminopimelate ligase: murE (ACAN_0675).
UDP-N-acetylmuramoyl-L-alanyl-gamma-D-glutamyl-meso-2,6-diaminopimelate => UDP-N-acetylmuramoyl-L-alanyl-D-glutamyl-6-carboxy-L-lysyl-D-alanyl-D-alanine. ATP + UDP-N-acetylmuramoyl-L-alanyl-gamma-D-glutamyl-meso-2,6-diaminopimelate + D-Alanyl-D-alanine <=> ADP + Orthophosphate + UDP-N-acetylmuramoyl-L-alanyl-D-glutamyl-6-carboxy-L-lysyl-D-alanyl-D-alanine (R04617, EC 6.3.2.10). Catalysed by UDP-N-acetylmuramoyl-tripeptide--D-alanyl-D-alanine ligase: murF (ACAN_0968).
L-Homoserine <=> L-Aspartate 4-semialdehyde. L-Homoserine + NAD+ <=> L-Aspartate 4-semialdehyde + NADH + H+ (R01773, EC 1.1.1.3). Catalysed by homoserine dehydrogenase: hom (ACAN_0107).
L-Homoserine <=> L-Aspartate 4-semialdehyde. L-Homoserine + NADP+ <=> L-Aspartate 4-semialdehyde + NADPH + H+ (R01775, EC 1.1.1.3). Catalysed by homoserine dehydrogenase: hom.

Modules complete in this genome:
Lysine biosynthesis, succinyl-DAP pathway, aspartate => lysine (M00016)
